Organism: Homo sapiens
Evidence: text mining, prediction, high-throughput screens or automatic expansion of pathway diagrams; not curated as such by hand

Text-mined or predicted regulation:
E2F4 (Transcription factor E2F4) regulates transcription of [this gene product] [HTRIdb, PAZAR, DoRothEA confidence D; PMID 17531812]
Transcription factors without a cited paper, each regulates transcription of [this gene product]: CTCF [ENCODE-proximal]

Target: FAM90A1
Identifier: Q86YD7
Protein name: Protein FAM90A1